Organism: Caballeronia arationis. Proteins placed by automatic annotation (unreviewed entries).

Sub-pathway: IMP from 5-formamido-1-(5-phospho-D-ribosyl)imidazole-4-carboxamide
Step 1 of 1: IMP cyclohydrolase (EC 3.5.4.10); phosphoribosylaminoimidazolecarboxamide formyltransferase (EC 2.1.2.3). Genes: purH (SAMN05446927_6027, A0A7Z7ICK4)
  IMP + H2O = 5-formamido-1-(5-phospho-D-ribosyl)imidazole-4-carboxamide [RHEA:18445]
  (6R)-10-formyltetrahydrofolate + 5-amino-1-(5-phospho-beta-D-ribosyl)imidazole-4-carboxamide = 5-formamido-1-(5-phospho-D-ribosyl)imidazole-4-carboxamide + (6S)-5,6,7,8-tetrahydrofolate [RHEA:22192]

Sub-pathway: N(1)-(5-phospho-D-ribosyl)glycinamide from 5-phospho-alpha-D-ribose 1-diphosphate
Step 1 of 2: amidophosphoribosyltransferase (EC 2.4.2.14). Genes: purF (SAMN05446927_2497, A0A7Z7I4Z7)
  5-phospho-beta-D-ribosylamine + L-glutamate + diphosphate = 5-phospho-alpha-D-ribose 1-diphosphate + L-glutamine + H2O [RHEA:14905]
Step 2 of 2: phosphoribosylamine--glycine ligase (EC 6.3.4.13). Genes: purD (SAMN05446927_5481, A0A7Z7N5F9)
  5-phospho-beta-D-ribosylamine + glycine + ATP = N(1)-(5-phospho-beta-D-ribosyl)glycinamide + ADP + phosphate + H(+) [RHEA:17453]

Sub-pathway: N(2)-formyl-N(1)-(5-phospho-D-ribosyl)glycinamide from N(1)-(5-phospho-D-ribosyl)glycinamide (10-formyl THF route)
Step 1 of 1: phosphoribosylglycinamide formyltransferase 1 (EC 2.1.2.2). Genes: purN (SAMN05446927_5819, A0A7Z7IAW4)
  N(1)-(5-phospho-beta-D-ribosyl)glycinamide + (6R)-10-formyltetrahydrofolate = N(2)-formyl-N(1)-(5-phospho-beta-D-ribosyl)glycinamide + (6S)-5,6,7,8-tetrahydrofolate + H(+) [RHEA:15053]

Sub-pathway: N(2)-formyl-N(1)-(5-phospho-D-ribosyl)glycinamide from N(1)-(5-phospho-D-ribosyl)glycinamide (formate route)
Step 1 of 1: phosphoribosylglycinamide formyltransferase 2 (EC 6.3.1.21). Genes: purT (SAMN05446927_5503, A0A7Z7IAA0)
  N(1)-(5-phospho-beta-D-ribosyl)glycinamide + formate + ATP = N(2)-formyl-N(1)-(5-phospho-beta-D-ribosyl)glycinamide + ADP + phosphate + H(+) [RHEA:24829]

Sub-pathway: 5-amino-1-(5-phospho-D-ribosyl)imidazole from N(2)-formyl-N(1)-(5-phospho-D-ribosyl)glycinamide
Step 1 of 2: phosphoribosylformylglycinamidine synthase (EC 6.3.5.3). Genes: purL (SAMN05446927_5020, A0A7Z7IA29)
  N(2)-formyl-N(1)-(5-phospho-beta-D-ribosyl)glycinamide + L-glutamine + ATP + H2O = 2-formamido-N(1)-(5-O-phospho-beta-D-ribosyl)acetamidine + L-glutamate + ADP + phosphate + H(+) [RHEA:17129]
Step 2 of 2: phosphoribosylformylglycinamidine cyclo-ligase (EC 6.3.3.1). Genes: purM (SAMN05446927_5964, A0A7Z7IBE2)
  2-formamido-N(1)-(5-O-phospho-beta-D-ribosyl)acetamidine + ATP = 5-amino-1-(5-phospho-beta-D-ribosyl)imidazole + ADP + phosphate + H(+) [RHEA:23032]

Sub-pathway: 5-amino-1-(5-phospho-D-ribosyl)imidazole-4-carboxylate from 5-amino-1-(5-phospho-D-ribosyl)imidazole (N5-CAIR route)
Step 1 of 2: 5-(carboxyamino)imidazole ribonucleotide synthase (EC 6.3.4.18). Genes: purK (SAMN05446927_3955, A0A7Z7N435)
  5-amino-1-(5-phospho-beta-D-ribosyl)imidazole + hydrogencarbonate + ATP = 5-carboxyamino-1-(5-phospho-D-ribosyl)imidazole + ADP + phosphate + 2 H(+) [RHEA:19317]
Step 2 of 2: 5-(carboxyamino)imidazole ribonucleotide mutase (EC 5.4.99.18). Genes: purE (SAMN05446927_3954, A0A7Z7N3C6)
  5-carboxyamino-1-(5-phospho-D-ribosyl)imidazole + H(+) = 5-amino-1-(5-phospho-D-ribosyl)imidazole-4-carboxylate [RHEA:13193]

Sub-pathway: 5-amino-1-(5-phospho-D-ribosyl)imidazole-4-carboxamide from 5-amino-1-(5-phospho-D-ribosyl)imidazole-4-carboxylate
Step 1 of 2: phosphoribosylaminoimidazolesuccinocarboxamide synthase (EC 6.3.2.6). Genes: purC (SAMN05446927_3953, A0A7Z7N3F6)
  5-amino-1-(5-phospho-D-ribosyl)imidazole-4-carboxylate + L-aspartate + ATP = (2S)-2-[5-amino-1-(5-phospho-beta-D-ribosyl)imidazole-4-carboxamido]succinate + ADP + phosphate + 2 H(+) [RHEA:22628]
Step 2 of 2: adenylosuccinate lyase (EC 4.3.2.2). Genes: SAMN05446927_3761 (A0A7Z7N3V4)
  N(6)-(1,2-dicarboxyethyl)-AMP = fumarate + AMP [RHEA:16853]
  (2S)-2-[5-amino-1-(5-phospho-beta-D-ribosyl)imidazole-4-carboxamido]succinate = 5-amino-1-(5-phospho-beta-D-ribosyl)imidazole-4-carboxamide + fumarate [RHEA:23920]

Sub-pathway: formate from 10-formyl-5,6,7,8-tetrahydrofolate
Step 1 of 1: formyltetrahydrofolate deformylase (EC 3.5.1.10). Genes: purU (SAMN05446927_2415, A0A7Z7N2Q3), purU (SAMN05446927_6099, A0A7Z7N605)
  (6R)-10-formyltetrahydrofolate + H2O = (6S)-5,6,7,8-tetrahydrofolate + formate + H(+) [RHEA:19833]

Pathway: IMP biosynthesis via de novo pathway (purine metabolism) in Caballeronia arationis.
